One subsystem of Path2Models BMID000000142047, a genome-scale metabolic model of Candida albicans (strain SC5314 / ATCC MYA-2876): 18 reactions and 39 genes.
The model assigns no subsystems; reactions are grouped by the KEGG pathway of their KEGG reaction, so a group may be only a fragment of its pathway. Arrows are two-way because the pipeline did not curate directions.

reaction | equation | compartment | EC | gene rule | PMID
isocitrate hydro-lyase (cis-aconitate-forming) | H2O + cis-aconitate(3-) <=> isocitrate(3-) | intracellular | 4.2.1.3 | CaO19_13742 or CaO19_13953 or CaO19_6385 or CaO19_6632 | -
isocitrate glyoxylate-lyase (succinate-forming) | isocitrate(3-) <=> succinate(2-) + glyoxylate | intracellular | 4.1.3.1 | CaO19_14134 or CaO19_6844 | -
L-Serine:glyoxylate aminotransferase | L-serine + glyoxylate <=> glycine + 3-hydroxypyruvate | intracellular | 2.6.1.45 | CaO19_1079 or CaO19_8680 or CaO19_13173 or CaO19_5750 or CaO19_8922 | -
5,10-Methylenetetrahydrofolate:glycine hydroxymethyltransferase | (6R)-5,10-methylenetetrahydrofolate + H2O + glycine <=> L-serine + (6S)-5,6,7,8-tetrahydrofolate | intracellular | 2.1.2.1 | CaO19_13173 or CaO19_5750 or CaO19_8922 or CaO19_12965 | -
glycine synthase | glycine + (6S)-5,6,7,8-tetrahydrofolate + NAD(+) <=> NADH(2-) + CO(2) + NH4(+) + (6R)-5,10-methylenetetrahydrofolate | intracellular | 1.4.4.2, 1.8.1.4, 2.1.2.10 | CaO19_12473 or CaO19_5006 or CaO19_12965 | -
Formate:NAD+ oxidoreductase | formate + NAD(+) <=> NADH(2-) + CO(2) | intracellular | 1.2.1.2 | CaO19_1117 or CaO19_638 or CaO19_8252 or CaO19_8714 | -
(S)-malate:NAD+ oxidoreductase | H(+) + NADH(2-) + oxaloacetate <=> NAD(+) + (S)-malate | intracellular | 1.1.1.299, 1.1.1.37, 1.1.1.38 | CaO19_12072 or CaO19_12783 or CaO19_4602 or CaO19_5323 or CaO19_7481 | -
acetyl-CoA:glyoxylate C-acetyltransferase (thioester-hydrolysing, carboxymethyl-forming) | H2O + acetyl-CoA(4-) + glyoxylate <=> H(+) + CoA + (S)-malate | intracellular | 2.3.3.9, 4.1.3.2 | CaO19_12296 or CaO19_4833 | -
L-Glutamate:ammonia ligase (ADP-forming) | H(+) + L-glutamine zwitterion + ADP + phosphate <=> NH4(+) + ATP + L-glutamate | intracellular | 6.3.1.2 | CaO19_646 | -
Glycine:2-oxoglutarate aminotransferase | 2-oxoglutarate + glycine <=> glyoxylate + L-glutamate | intracellular | 2.6.1.4, 2.6.1.44 | CaO19_1079 or CaO19_8680 or CaO19_10583 or CaO19_3065 | -
Formamide amidohydrolase | formamide + H2O <=> NH4(+) + formate | intracellular | 3.5.1.49 | CaO19_1641 or CaO19_9208 | -
N-Formyl-L-kynurenine amidohydrolase | H(+) + L-kynurenine zwitterion + formate <=> N-formyl-L-kynurenine zwitterion + H2O | intracellular | 3.5.1.9 | CaO19_7237 | -
citrate hydro-lyase (cis-aconitate-forming) | H2O + cis-aconitate(3-) <=> citrate | intracellular | 4.2.1.3, 4.2.1.4 | CaO19_13742 or CaO19_13953 or CaO19_6385 or CaO19_6632 | -
acetyl-CoA:oxaloacetate C-acetyltransferase (thioester-hydrolysing) | H2O + acetyl-CoA(4-) + oxaloacetate <=> H(+) + CoA + citrate | intracellular | 2.3.3.1, 2.3.3.3, 4.1.3.7 | CaO19_11871 or CaO19_4393 | -
Acetyl-CoA:acetyl-CoA C-acetyltransferase | CoA + acetoacetyl-CoA(4-) <=> 2 acetyl-CoA(4-) | intracellular | 2.3.1.16, 2.3.1.9 | CaO19_1591 | -
ATP:(R)-glycerate 3-phosphotransferase | H(+) + 3-phospho-D-glycerate + ADP <=> D-glycerate + ATP | intracellular | 2.7.1.31 | CaO19_7345 | -
D-Ribulose 1,5-bisphosphate oxygenase | 2 H(+) + 3-phospho-D-glycerate + 2-phosphonatoglycolate(3-) <=> D-ribulose 1,5-bisphosphate(4-) + dioxygen | intracellular | 4.1.1.-, 4.1.1.39 | CaO19_10483 or CaO19_2966 | -
hydrogen-peroxide:hydrogen-peroxide oxidoreductase | 2 H2O + dioxygen <=> 2 hydrogen peroxide | intracellular | 1.11.1.21, 1.11.1.6 | CaO19_13609 or CaO19_6229 | -

Genes: CaO19_13742, CaO19_13953, CaO19_6385, CaO19_6632, CaO19_11871, CaO19_4393, CaO19_12072, CaO19_12783, CaO19_4602, CaO19_5323, CaO19_7481, CaO19_1591, CaO19_646, CaO19_7345, CaO19_1079, CaO19_8680, CaO19_13173, CaO19_5750, CaO19_8922, CaO19_12965, CaO19_10583, CaO19_3065, CaO19_7237, CaO19_12296, CaO19_4833, CaO19_14134, CaO19_6844, CaO19_1641, CaO19_9208, CaO19_1117, CaO19_638, CaO19_8252, CaO19_8714, CaO19_12473, CaO19_5006, CaO19_13609, CaO19_6229, CaO19_10483, CaO19_2966

Subsystem: Glyoxylate and dicarboxylate metabolism